Organism: Desulfolutivibrio sulfoxidireducens DSM 107105, genome GCF_013376475.1 (Thermodesulfobacteriota); 10 of 16 orthologous groups of one pathway present.

- RsmA, 16S rRNA A1518 and A1519 N6-dimethyltransferase RsmA/KsgA/DIM1 (COG0030; EC 2.1.1.182): GD604_RS09550 (WP_176631014.1, 276 aa)
- RsmB, 16S rRNA C967 or C1407 C5-methylase, RsmB/RsmF family (COG0144; EC 2.1.1.176): GD604_RS00390 (WP_176636790.1, 466 aa), GD604_RS07045 (WP_246287954.1, 438 aa)
- RsmD, 16S rRNA G966 N2-methylase RsmD (COG0742; EC 2.1.1.171): GD604_RS09385 (WP_176631044.1, 200 aa)
- RsmE, 16S rRNA U1498 N3-methylase RsmE (COG1385; EC 2.1.1.193): GD604_RS10005 (WP_176630928.1, 243 aa)
- RmsH, 16S rRNA C1402 N4-methylase RsmH (COG0275; EC 2.1.1.199): GD604_RS14180 (WP_176637900.1, 324 aa)
- RsmI, 16S rRNA C1402 (ribose-2'-O) methylase RsmI (COG0313; EC 2.1.1.198): GD604_RS11860 (WP_246287709.1, 280 aa)
- RimM, 16S rRNA maturation factor RimM (COG0806): GD604_RS13665 (WP_176637853.1, 194 aa)
- RsuA, 16S rRNA U516 or 23S rRNA U2605 pseudouridylate synthase RsuA (COG1187; EC 5.4.99.19): GD604_RS09185 (WP_176638304.1, 319 aa)
- YbeY, 16S rRNA maturation RNase YbeY (COG0319): GD604_RS07340 (WP_176631420.1, 136 aa)
- RlmE, 16S rRNA U1369 methylase RlmE/FtsJ (COG0293): GD604_RS09765 (WP_176630978.1, 197 aa)
Not found in this genome: RsmC (COG2813), RsmG (COG0357), IMP4 (COG2136), Nop10 (COG2260), Tsr3 (COG2042), GAR1 (COG3277)

Pathway or system: 16S rRNA modification.
